# Glutathione metabolism - Clostridium argentinense
KEGG pathway carg00480
Organism: Clostridium argentinense (Prokaryotes > Bacteria > Clostridia > Clostridium)
Derived from the reference map by orthology, which does not show that the pathway is active here.
Class: Metabolism > Metabolism of other amino acids

Reactions
Cys-Gly => Glycine + L-Cysteine. Cys-Gly + H2O <=> L-Cysteine + Glycine (R00899, EC 3.4.11.1, 3.4.13.-). Catalysed by leucyl aminopeptidase: RSJ17_21635; dipeptidase D: RSJ17_09450, RSJ17_20160.
R-S-Cysteinylglycine => S-Substituted L-cysteine + Glycine. R-S-Cysteinylglycine + H2O <=> S-Substituted L-cysteine + Glycine (R04951, EC 3.4.11.1, 3.4.13.-). Catalysed by leucyl aminopeptidase: RSJ17_21635; dipeptidase D: RSJ17_09450, RSJ17_20160.
